EMBL GEMs Cellvibrio mixtus subsp mixtus J3 8: PHAs Metabolism
Organism: Cellvibrio mixtus subsp mixtus J3 8
10 reactions and 1 gene.
The model file names no subsystems; reactions are grouped by the subsystem or pathway that their identifiers have in BiGG, VMH, KEGG or MetaCyc, so a group may be only a fragment of its pathway.

1. 3 Hydroxyacyl ACPCoA Transacylase (3HAACOAT100)
   (R)-3-Hydroxydecanoyl-[acyl-carrier protein] + CoA ⇌ Acyl carrier protein + (R)-Hydroxydecanoyl-CoA  (cytosol)

2. 3 Hydroxyacyl ACPCoA Transacylase (3HAACOAT120)
   (R)-3-Hydroxydodecanoyl-[acyl-carrier protein] + CoA ⇌ Acyl carrier protein + (R)-3-Hydroxydodecanoyl-CoA  (cytosol)

3. 3 Hydroxyacyl ACPCoA Transacylase (3HAACOAT140)
   (R)-3-Hydroxytetradecanoyl-[acyl-carrier protein] + CoA ⇌ Acyl carrier protein + (R)-3-hydroxytetradecanoyl-coa  (cytosol)

4. 3 Hydroxyacyl ACPCoA Transacylase (3HAACOAT60)
   (R)-3-Hydroxyhexanoyl-[acyl-carrier protein] + CoA ⇌ Acyl carrier protein + (R)-Hydroxyhexanoyl-CoA  (cytosol)

5. 3 Hydroxyacyl ACPCoA Transacylase (3HAACOAT80)
   (R)-3-Hydroxyoctanoyl-[acyl-carrier protein] + CoA ⇌ Acyl carrier protein + (R)-Hydroxyoctanoyl-CoA  (cytosol)

6. 3R  3 Hydroxyacyl CoANADP oxidoreductase (RHACOAR80), EC 1.1.1.36
   3-Oxooctanoyl-CoA + H+ + NADPH ⇌ NADP+ + (R)-Hydroxyoctanoyl-CoA  (cytosol)
   Genes: WP_039914043.1

7. 3R  3 Hydroxyacyl CoANADP oxidoreductase (RHACOAR60), EC 1.1.1.36
   3-Oxohexanoyl-CoA + H+ + NADPH ⇌ NADP+ + (R)-Hydroxyhexanoyl-CoA  (cytosol)
   Genes: WP_039914043.1

8. 3R  3 Hydroxyacyl CoANADP oxidoreductase (RHACOAR140), EC 1.1.1.36
   3-Oxotetradecanoyl-CoA + H+ + NADPH ⇌ NADP+ + (R)-3-hydroxytetradecanoyl-coa  (cytosol)
   Genes: WP_039914043.1

9. R  Hydroxyacyl CoANADP oxidoreductase (RHACOAR120)
   3-Oxododecanoyl-CoA + H+ + NADPH ⇌ NADP+ + (R)-3-Hydroxydodecanoyl-CoA  (cytosol)
   Genes: WP_039914043.1

10. 3R  3 Hydroxyacyl CoANADP oxidoreductase (RHACOAR100), EC 1.1.1.36
   3-Oxodecanoyl-CoA + H+ + NADPH ⇌ NADP+ + (R)-Hydroxydecanoyl-CoA  (cytosol)
   Genes: WP_039914043.1